Malonyl-CoA biosynthesis in Sandaracinobacter neustonicus

Class: Lipid metabolism. Proteins placed by automatic annotation (unreviewed entries).

Sub-pathway: malonyl-CoA from acetyl-CoA
Step 1 of 1: biotin carboxylase (EC 6.3.4.14). Genes: accC (FJQ54_00940, A0A501XWZ4)
  N(6)-biotinyl-L-lysyl-[protein] + hydrogencarbonate + ATP = N(6)-carboxybiotinyl-L-lysyl-[protein] + ADP + phosphate + H(+) [RHEA:13501]
Step 1 of 1: acetyl-CoA carboxytransferase (EC 2.1.3.15). Genes: accD (FJQ54_14110, A0A501XF96), accA (FJQ54_13295, A0A501XGD2)
  N(6)-carboxybiotinyl-L-lysyl-[protein] + acetyl-CoA = N(6)-biotinyl-L-lysyl-[protein] + malonyl-CoA [RHEA:54728]
